Pathway: Arginine biosynthesis - Sphingomonas qomolangmaensis
KEGG pathway sqo00220
Organism: Sphingomonas qomolangmaensis (Prokaryotes > Bacteria > Alphaproteobacteria > Sphingomonas)
Genes are placed on KEGG's reference pathway by orthology. The organism may not use every step.
Class: Metabolism > Amino acid metabolism

Ornithine biosynthesis, glutamate => ornithine (module M00028, complete in this genome):
1) L-Glutamate => N-Acetyl-L-glutamate. Acetyl-CoA + L-Glutamate <=> CoA + N-Acetyl-L-glutamate (R00259, EC 2.3.1.1). Catalysed by glutamate N-acetyltransferase / amino-acid N-acetyltransferase: argJ (NMP03_05150).
2) N-Acetyl-L-glutamate => N-Acetyl-L-glutamate 5-phosphate. ATP + N-Acetyl-L-glutamate <=> ADP + N-Acetyl-L-glutamate 5-phosphate (R02649, EC 2.7.2.8). Catalysed by acetylglutamate kinase: argB (NMP03_11255).
3) N-Acetyl-L-glutamate 5-phosphate => N-Acetyl-L-glutamate 5-semialdehyde. N-Acetyl-L-glutamate 5-semialdehyde + Orthophosphate + NADP+ <=> N-Acetyl-L-glutamate 5-phosphate + NADPH + H+ (R03443, EC 1.2.1.38). Catalysed by N-acetyl-gamma-glutamyl-phosphate reductase: argC (NMP03_04045).
4) N-Acetyl-L-glutamate 5-semialdehyde => N-Acetylornithine. N-Acetylornithine + 2-Oxoglutarate <=> N-Acetyl-L-glutamate 5-semialdehyde + L-Glutamate (R02283, EC 2.6.1.11). Catalysed by acetylornithine/N-succinyldiaminopimelate aminotransferase: NMP03_00135.
5) N-Acetylornithine <=> L-Ornithine. N-Acetylornithine + L-Glutamate <=> L-Ornithine + N-Acetyl-L-glutamate (R02282, EC 2.3.1.35). Catalysed by glutamate N-acetyltransferase / amino-acid N-acetyltransferase: argJ.

Arginine biosynthesis, ornithine => arginine (module M00844, complete in this genome):
1) Carbamoyl phosphate + L-Ornithine => L-Citrulline. Carbamoyl phosphate + L-Ornithine <=> Orthophosphate + L-Citrulline (R01398, EC 2.1.3.3). Catalysed by ornithine carbamoyltransferase: argF (NMP03_00140).
2) L-Citrulline + L-Aspartate => N-(L-Arginino)succinate. ATP + L-Citrulline + L-Aspartate <=> AMP + Diphosphate + N-(L-Arginino)succinate (R01954, EC 6.3.4.5). Catalysed by argininosuccinate synthase: NMP03_11390.
3) N-(L-Arginino)succinate => L-Arginine + Fumarate. N-(L-Arginino)succinate <=> Fumarate + L-Arginine (R01086, EC 4.3.2.1). Catalysed by argininosuccinate lyase: argH (NMP03_13820).

Ornithine-ammonia cycle (module M00978, partly present):
1) Ammonia => L-Glutamine. ATP + L-Glutamate + Ammonia <=> ADP + Orthophosphate + L-Glutamine (R00253, EC 6.3.1.2). Catalysed by glutamine synthetase: glnA (NMP03_09485).
2) L-Glutamine => Carbamoyl phosphate. 2 ATP + L-Glutamine + HCO3- + H2O <=> 2 ADP + Orthophosphate + L-Glutamate + Carbamoyl phosphate (R00575, EC 6.3.5.5). Catalysed by carbamoyl-phosphate synthase large subunit: carB (NMP03_03590); carbamoyl-phosphate synthase small subunit: NMP03_03580.
3) Carbamoyl phosphate => L-Citrulline. Reaction R01398 (argF), as in step 1 of module M00844.
4) L-Citrulline => N-(L-Arginino)succinate. Reaction R01954 (NMP03_11390), as in step 2 of module M00844.
5) N-(L-Arginino)succinate => L-Arginine. Reaction R01086 (argH), as in step 3 of module M00844.
6) L-Arginine => CO2 + Ammonia. Reaction R13308. No gene is listed for this step.

Further reactions:
  L-Glutamate <=> Ammonia. L-Glutamate + NAD+ + H2O <=> 2-Oxoglutarate + Ammonia + NADH + H+ (R00243, EC 1.4.1.2). Catalysed by glutamate dehydrogenase: NMP03_13580.
  L-Glutamine => Ammonia. L-Glutamine + H2O <=> L-Glutamate + Ammonia (R00256, EC 3.5.1.2, 6.3.5.5). Catalysed by glutaminase: glsA (NMP03_12435); carbamoyl-phosphate synthase large subunit: carB; carbamoyl-phosphate synthase small subunit: NMP03_03580; phosphoribosylformylglycinamidine synthase subunit PurQ / glutaminase: purQ (NMP03_00365).
  2-Oxoglutarate => L-Glutamate. L-Aspartate + 2-Oxoglutarate <=> Oxaloacetate + L-Glutamate (R00355, EC 2.6.1.1). Catalysed by aspartate aminotransferase: NMP03_12295.

Modules complete in this genome:
  Ornithine biosynthesis, glutamate => ornithine (M00028)
  Arginine biosynthesis, ornithine => arginine (M00844)
